Organism: Stenotrophomonas chelatiphaga. Proteins placed by automatic annotation (unreviewed entries).

Member: lipid IVA 3-deoxy-D-manno-octulosonic acid transferase (EC 2.4.99.12). Genes: ABB28_07460 (A0A0R0CYP5)
  lipid IVA (E. coli) + CMP-3-deoxy-beta-D-manno-octulosonate = alpha-Kdo-(2->6)-lipid IVA (E. coli) + CMP + H(+) [RHEA:28066]
Member: 3-deoxy-D-manno-octulosonic acid kinase (EC 2.7.1.166). Genes: kdkA (ABB28_01735, A0A0R0D4R3)
  an alpha-Kdo-(2->6)-lipid IVA + ATP = a 4-O-phospho-alpha-Kdo-(2->6)-lipid IVA + ADP + H(+) [RHEA:74271]

Pathway: LPS core biosynthesis (bacterial outer membrane biogenesis) in Stenotrophomonas chelatiphaga.
